GDP-alpha-D-mannose biosynthesis in Megafenestra aurita

Class: Nucleotide-sugar biosynthesis. Proteins placed by automatic annotation (unreviewed entries).

Sub-pathway: alpha-D-mannose 1-phosphate from D-fructose 6-phosphate
Step 1 of 2: mannose-6-phosphate isomerase (EC 5.3.1.8). Genes: EOG090X07LH (A0A4Y7NGW3)
  D-mannose 6-phosphate = D-fructose 6-phosphate [RHEA:12356]
Step 2 of 2: phosphomannomutase (EC 5.4.2.8). Genes: EOG090X0BFR (A0A4Y7NH99)
  alpha-D-mannose 1-phosphate = D-mannose 6-phosphate [RHEA:11140]
